Energy Metabolism in Amycolatopsis taiwanensis DSM 45107
Subsystem of EMBL GEMs Amycolatopsis taiwanensis DSM 45107, a genome-scale metabolic model of Amycolatopsis taiwanensis DSM 45107. It holds 6 reactions and 9 genes.
The model file names no subsystems; reactions are grouped by the subsystem or pathway that their identifiers have in BiGG, VMH, KEGG or MetaCyc, so a group may be only a fragment of its pathway.

reaction | equation | compartment | EC | gene rule | PMID
Menaquinone:FAD oxidoreductase | FADH2 + Menaquinone 8 → FAD + Menaquinol 8 | cytosol | - | WP_027946209.1 and WP_027946422.1 and WP_052373070.1 | -
Hydrogenase (menaquinone8: 2 protons) | 2 H+ [cytosol] + H2 [cytosol] + Menaquinone 8 [cytosol] → Menaquinol 8 [cytosol] + 2 H+ [extracellular space] | several | - | WP_027944443.1 and WP_027944444.1 | -
NADH dehydrogenase | 3 H+ [cytosol] + NADH [cytosol] + Ubiquinone [cytosol] → NAD+ [cytosol] + 2 H+ [extracellular space] + Ubiquinol [cytosol] | several | - | WP_084144015.1 | -
Succinate dehydrogenase cytochrome b | FADH2 + Ubiquinone → FAD + Ubiquinol | cytosol | - | WP_043841747.1 | -
Ferredoxin NADPH linked hydrogenase | 2 H2 + NADP+ + Ferredoxin (oxidized form 4:2) ⇌ 3 H+ + NADPH + Ferredoxin (reduced form 4:2) | cytosol | - | - | -
NAD:FAD oxidoreductase | FADH2 + 2 NAD+ + Ferredoxin (reduced form 4:2) ⇌ FAD + 2 NADH + Ferredoxin (oxidized form 4:2) | cytosol | - | (WP_027946208.1 and WP_027947158.1) or (WP_027946209.1 and WP_052373070.1) | -

Genes: WP_027946209.1, WP_027946422.1, WP_052373070.1, WP_027944443.1, WP_027944444.1, WP_027946208.1, WP_027947158.1, WP_084144015.1, WP_043841747.1